AGORA2 Roseburia hominis ERR1022292: Glycerophospholipid metabolism (part 2 of 2)
Organism: Roseburia hominis ERR1022292
183 reactions and 40 genes.

94. anteisoheptadecanoyl-Phosphatidylglycerophosphate phosphohydrolase, EC 3.1.3.27
   Water + Phosphatidylglycerophosphate (14-methyl-hexadecanoyl, anteiso-C17) => Phosphatidylglycerol (14-methyl-hexadecanoyl, anteiso-C17) + hydrogenphosphate  (cytosol)
   Genes: ERR1022292.contigs.RAST.CDS.4137 or ERR1022292.contigs.RAST.CDS.4235

95. anteisoheptadecanoyl-CDPdiacylglycerol-serine O-phosphatidyltransferase, EC 2.7.8.8
   CDP-1,2-dianteisoheptadecanoylglycerol (14-methyl-hexadecanoyl, anteiso-C17) + L-serine => CMP + proton + Phosphatidylserine (14-methyl-hexadecanoyl, anteiso-C17)  (cytosol)
   Genes: ERR1022292.contigs.RAST.CDS.2815

96. anteisoheptadecanoyl-phosphatidylserine decarboxylase, EC 4.1.1.65
   proton + Phosphatidylserine (14-methyl-hexadecanoyl, anteiso-C17) => Carbon dioxide + Phosphatidylethanolamine (14-methyl-hexadecanoyl, anteiso-C17)  (cytosol)
   Genes: ERR1022292.contigs.RAST.CDS.2814

97. isotetradecanoyl-glycerol-3-phosphate O-acyltransferase, EC 2.3.1.15
   Glycerol 3-phosphate + proton + fa1coa,Iso-C14:0 CoA Isotetradecanoyl-CoA => 1-isotetradecanoyl-sn-glycerol 3-phosphate (12-methyl-tridecanoyl, iso-C14) + Coenzyme A  (cytosol)
   Genes: (ERR1022292.contigs.RAST.CDS.2437 or ERR1022292.contigs.RAST.CDS.5846 or ERR1022292.contigs.RAST.CDS.1626) and (ERR1022292.contigs.RAST.CDS.1933 or ERR1022292.contigs.RAST.CDS.5949)

98. isotetradecanoyl-1-acylglycerol-3-phosphate O-acyltransferase, EC 2.3.1.51
   1-isotetradecanoyl-sn-glycerol 3-phosphate (12-methyl-tridecanoyl, iso-C14) + fa1coa,Iso-C14:0 CoA Isotetradecanoyl-CoA => Coenzyme A + proton + 1,2-diisotetradecanoyl-sn-glycerol 3-phosphate (12-methyl-tridecanoyl, iso-C14)  (cytosol)
   Genes: ERR1022292.contigs.RAST.CDS.5246 or ERR1022292.contigs.RAST.CDS.1978 or ERR1022292.contigs.RAST.CDS.4567

99. isotetradecanoyl-phosphatidate cytidylyltransferase, EC 2.7.7.41
   CTP + proton + 1,2-diisotetradecanoyl-sn-glycerol 3-phosphate (12-methyl-tridecanoyl, iso-C14) => CDP-1,2-diisotetradecanoylglycerol (12-methyl-tridecanoyl, iso-C14) + Diphosphate  (cytosol)
   Genes: ERR1022292.contigs.RAST.CDS.3196 or ERR1022292.contigs.RAST.CDS.5318

100. isotetradecanoyl-CDPdiacylglycerolsn-glycerol-3-phosphate 3-phosphatidyltransferase, EC 2.7.8.5
   CDP-1,2-diisotetradecanoylglycerol (12-methyl-tridecanoyl, iso-C14) + Glycerol 3-phosphate => CMP + proton + Phosphatidylglycerophosphate (12-methyltridecanoyl, iso-C14)  (cytosol)
   Genes: ERR1022292.contigs.RAST.CDS.5292 or ERR1022292.contigs.RAST.CDS.1511 or ERR1022292.contigs.RAST.CDS.3006

101. isotetradecanoyl-Phosphatidylglycerophosphate phosphohydrolase, EC 3.1.3.27
   Water + Phosphatidylglycerophosphate (12-methyltridecanoyl, iso-C14) => Phosphatidylglycerol (12-methyltridecanoyl, iso-C14) + hydrogenphosphate  (cytosol)
   Genes: ERR1022292.contigs.RAST.CDS.4137 or ERR1022292.contigs.RAST.CDS.4235

102. isotetradecanoyl-CDPdiacylglycerol-serine O-phosphatidyltransferase, EC 2.7.8.8
   CDP-1,2-diisotetradecanoylglycerol (12-methyl-tridecanoyl, iso-C14) + L-serine => CMP + proton + Phosphatidylserine (12-methyl-tridecanoyl, iso-C14)  (cytosol)
   Genes: ERR1022292.contigs.RAST.CDS.2815

103. isotetradecanoyl-phosphatidylserine decarboxylase, EC 4.1.1.65
   proton + Phosphatidylserine (12-methyl-tridecanoyl, iso-C14) => Carbon dioxide + Phosphatidylethanolamine (12-methyl-tridecanoyl, iso-C14)  (cytosol)
   Genes: ERR1022292.contigs.RAST.CDS.2814

104. isopentadecanoyl-glycerol-3-phosphate O-acyltransferase, EC 2.3.1.15
   Glycerol 3-phosphate + proton + fa3coa,Iso-C15:0 CoA Isopentadecanoyl-CoA => 1-isopentadecanoyl-sn-glycerol 3-phosphate (13-methyl-tetradecanoyl, iso-C15) + Coenzyme A  (cytosol)
   Genes: (ERR1022292.contigs.RAST.CDS.5949 or ERR1022292.contigs.RAST.CDS.1933) and (ERR1022292.contigs.RAST.CDS.1626 or ERR1022292.contigs.RAST.CDS.5846 or ERR1022292.contigs.RAST.CDS.2437)

105. isopentadecanoyl-1-acylglycerol-3-phosphate O-acyltransferase, EC 2.3.1.51
   1-isopentadecanoyl-sn-glycerol 3-phosphate (13-methyl-tetradecanoyl, iso-C15) + fa3coa,Iso-C15:0 CoA Isopentadecanoyl-CoA => Coenzyme A + proton + 1,2-diisopentadecanoyl-sn-glycerol 3-phosphate (13-methyl-tetradecanoyl, iso-C15)  (cytosol)
   Genes: ERR1022292.contigs.RAST.CDS.1978 or ERR1022292.contigs.RAST.CDS.5246 or ERR1022292.contigs.RAST.CDS.4567

106. isopentadecanoyl-phosphatidate cytidylyltransferase, EC 2.7.7.41
   CTP + proton + 1,2-diisopentadecanoyl-sn-glycerol 3-phosphate (13-methyl-tetradecanoyl, iso-C15) => CDP-1,2-diisopentadecanoylglycerol (13-methyl-tetradecanoyl, iso-C15) + Diphosphate  (cytosol)
   Genes: ERR1022292.contigs.RAST.CDS.5318 or ERR1022292.contigs.RAST.CDS.3196

107. isopentadecanoyl-CDPdiacylglycerolsn-glycerol-3-phosphate 3-phosphatidyltransferase, EC 2.7.8.5
   CDP-1,2-diisopentadecanoylglycerol (13-methyl-tetradecanoyl, iso-C15) + Glycerol 3-phosphate => CMP + proton + Phosphatidylglycerophosphate (13-methyltetradecanoyl, iso-C15)  (cytosol)
   Genes: ERR1022292.contigs.RAST.CDS.3006 or ERR1022292.contigs.RAST.CDS.5292 or ERR1022292.contigs.RAST.CDS.1511

108. isopentadecanoyl-Phosphatidylglycerophosphate phosphohydrolase, EC 3.1.3.27
   Water + Phosphatidylglycerophosphate (13-methyltetradecanoyl, iso-C15) => Phosphatidylglycerol (13-methyltetradecanoyl, iso-C15) + hydrogenphosphate  (cytosol)
   Genes: ERR1022292.contigs.RAST.CDS.4137 or ERR1022292.contigs.RAST.CDS.4235

109. isopentadecanoyl-CDPdiacylglycerol-serine O-phosphatidyltransferase, EC 2.7.8.8
   CDP-1,2-diisopentadecanoylglycerol (13-methyl-tetradecanoyl, iso-C15) + L-serine => CMP + proton + Phosphatidylserine (13-methyl-tetradecanoyl, iso-C15)  (cytosol)
   Genes: ERR1022292.contigs.RAST.CDS.2815

110. isopentadecanoyl-phosphatidylserine decarboxylase, EC 4.1.1.65
   proton + Phosphatidylserine (13-methyl-tetradecanoyl, iso-C15) => Carbon dioxide + Phosphatidylethanolamine (13-methyl-tetradecanoyl, iso-C15)  (cytosol)
   Genes: ERR1022292.contigs.RAST.CDS.2814

111. isohexadecanoyl-glycerol-3-phosphate O-acyltransferase, EC 2.3.1.15
   Glycerol 3-phosphate + proton + fa6coa,Iso-C16:0 CoA Isohexadecanoyl-CoA => 1-isohexadecanoyl-sn-glycerol 3-phosphate (14-methyl-pentadecanoyl, iso-C16) + Coenzyme A  (cytosol)
   Genes: (ERR1022292.contigs.RAST.CDS.5949 or ERR1022292.contigs.RAST.CDS.1933) and (ERR1022292.contigs.RAST.CDS.5846 or ERR1022292.contigs.RAST.CDS.2437 or ERR1022292.contigs.RAST.CDS.1626)

112. isohexadecanoyl-1-acylglycerol-3-phosphate O-acyltransferase, EC 2.3.1.51
   1-isohexadecanoyl-sn-glycerol 3-phosphate (14-methyl-pentadecanoyl, iso-C16) + fa6coa,Iso-C16:0 CoA Isohexadecanoyl-CoA => Coenzyme A + proton + 1,2-diisohexadecanoyl-sn-glycerol 3-phosphate (14-methyl-pentadecanoyl, iso-C16)  (cytosol)
   Genes: ERR1022292.contigs.RAST.CDS.5246 or ERR1022292.contigs.RAST.CDS.1978 or ERR1022292.contigs.RAST.CDS.4567

113. isohexadecanoyl-phosphatidate cytidylyltransferase, EC 2.7.7.41
   CTP + proton + 1,2-diisohexadecanoyl-sn-glycerol 3-phosphate (14-methyl-pentadecanoyl, iso-C16) => CDP-1,2-diisohexadecanoylglycerol (14-methyl-pentadecanoyl, iso-C16) + Diphosphate  (cytosol)
   Genes: ERR1022292.contigs.RAST.CDS.3196 or ERR1022292.contigs.RAST.CDS.5318

114. isohexadecanoyl-CDPdiacylglycerolsn-glycerol-3-phosphate 3-phosphatidyltransferase, EC 2.7.8.5
   CDP-1,2-diisohexadecanoylglycerol (14-methyl-pentadecanoyl, iso-C16) + Glycerol 3-phosphate => CMP + proton + Phosphatidylglycerophosphate (14-methylpentadecanoyl, iso-C16)  (cytosol)
   Genes: ERR1022292.contigs.RAST.CDS.1511 or ERR1022292.contigs.RAST.CDS.5292 or ERR1022292.contigs.RAST.CDS.3006

115. isohexadecanoyl-Phosphatidylglycerophosphate phosphohydrolase, EC 3.1.3.27
   Water + Phosphatidylglycerophosphate (14-methylpentadecanoyl, iso-C16) => Phosphatidylglycerol (14-methylpentadecanoyl, iso-C16) + hydrogenphosphate  (cytosol)
   Genes: ERR1022292.contigs.RAST.CDS.4235 or ERR1022292.contigs.RAST.CDS.4137

116. isohexadecanoyl-CDPdiacylglycerol-serine O-phosphatidyltransferase, EC 2.7.8.8
   CDP-1,2-diisohexadecanoylglycerol (14-methyl-pentadecanoyl, iso-C16) + L-serine => CMP + proton + Phosphatidylserine (14-methyl-pentadecanoyl, iso-C16)  (cytosol)
   Genes: ERR1022292.contigs.RAST.CDS.2815

117. isohexadecanoyl-phosphatidylserine decarboxylase, EC 4.1.1.65
   proton + Phosphatidylserine (14-methyl-pentadecanoyl, iso-C16) => Carbon dioxide + Phosphatidylethanolamine (14-methyl-pentadecanoyl, iso-C16)  (cytosol)
   Genes: ERR1022292.contigs.RAST.CDS.2814

118. isoheptadecanoyl-glycerol-3-phosphate O-acyltransferase, EC 2.3.1.15
   Glycerol 3-phosphate + fa11coa, Iso-C17:0 CoA Isoheptadecanoyl-CoA => 1-isoheptadecanoyl-sn-glycerol 3-phosphate (15-methyl-hexadecanoyl, iso-C17) + Coenzyme A  (cytosol)
   Genes: (ERR1022292.contigs.RAST.CDS.1933 or ERR1022292.contigs.RAST.CDS.5949) and (ERR1022292.contigs.RAST.CDS.5846 or ERR1022292.contigs.RAST.CDS.1626 or ERR1022292.contigs.RAST.CDS.2437)

119. isoheptadecanoyl-1-acylglycerol-3-phosphate O-acyltransferase, EC 2.3.1.51
   1-isoheptadecanoyl-sn-glycerol 3-phosphate (15-methyl-hexadecanoyl, iso-C17) + fa11coa, Iso-C17:0 CoA Isoheptadecanoyl-CoA => Coenzyme A + 1,2-diisoheptadecanoyl-sn-glycerol 3-phosphate (15-methyl-hexadecanoyl, iso-C17)  (cytosol)
   Genes: ERR1022292.contigs.RAST.CDS.1978 or ERR1022292.contigs.RAST.CDS.5246 or ERR1022292.contigs.RAST.CDS.4567

120. isoheptadecanoyl-phosphatidate cytidylyltransferase, EC 2.7.7.41
   CTP + proton + 1,2-diisoheptadecanoyl-sn-glycerol 3-phosphate (15-methyl-hexadecanoyl, iso-C17) => CDP-1,2-diisoheptadecanoylglycerol (15-methyl-hexadecanoyl, iso-C17) + Diphosphate  (cytosol)
   Genes: ERR1022292.contigs.RAST.CDS.3196 or ERR1022292.contigs.RAST.CDS.5318

121. isoheptadecanoyl-CDPdiacylglycerolsn-glycerol-3-phosphate 3-phosphatidyltransferase, EC 2.7.8.5
   CDP-1,2-diisoheptadecanoylglycerol (15-methyl-hexadecanoyl, iso-C17) + Glycerol 3-phosphate => CMP + proton + Phosphatidylglycerophosphate (15-methyl-hexadecanoyl, iso-C17)  (cytosol)
   Genes: ERR1022292.contigs.RAST.CDS.1511 or ERR1022292.contigs.RAST.CDS.5292 or ERR1022292.contigs.RAST.CDS.3006

122. isoheptadecanoyl-Phosphatidylglycerophosphate phosphohydrolase, EC 3.1.3.27
   Water + Phosphatidylglycerophosphate (15-methyl-hexadecanoyl, iso-C17) => Phosphatidylglycerol (15-methyl-hexadecanoyl, iso-C17) + hydrogenphosphate  (cytosol)
   Genes: ERR1022292.contigs.RAST.CDS.4235 or ERR1022292.contigs.RAST.CDS.4137

123. isoheptadecanoyl-CDPdiacylglycerol-serine O-phosphatidyltransferase, EC 2.7.8.8
   CDP-1,2-diisoheptadecanoylglycerol (15-methyl-hexadecanoyl, iso-C17) + L-serine => CMP + proton + Phosphatidylserine (15-methyl-hexadecanoyl, iso-C17)  (cytosol)
   Genes: ERR1022292.contigs.RAST.CDS.2815

124. isoheptadecanoyl-phosphatidylserine decarboxylase, EC 4.1.1.65
   proton + Phosphatidylserine (15-methyl-hexadecanoyl, iso-C17) => Carbon dioxide + Phosphatidylethanolamine (15-methyl-hexadecanoyl, iso-C17)  (cytosol)
   Genes: ERR1022292.contigs.RAST.CDS.2814

125. glycerol-3-phosphate cytidylyltransferase, EC 2.7.7.39
   CTP + Glycerol 3-phosphate + proton => CDPglycerol + Diphosphate  (cytosol)

126. Glycerol-3-Phosphate Dehydrogenase (NAD), EC 1.1.1.94
   Glycerol 3-phosphate + Nicotinamide adenine dinucleotide <=> Dihydroxyacetone phosphate + proton + Nicotinamide adenine dinucleotide - reduced  (cytosol)
   Genes: ERR1022292.contigs.RAST.CDS.2748 or ERR1022292.contigs.RAST.CDS.1665 or ERR1022292.contigs.RAST.CDS.2436

127. glycerol-3-phosphate dehydrogenase (NADP), EC 1.1.1.94
   Glycerol 3-phosphate + Nicotinamide adenine dinucleotide phosphate => Dihydroxyacetone phosphate + proton + Nicotinamide adenine dinucleotide phosphate - reduced  (cytosol)
   Genes: ERR1022292.contigs.RAST.CDS.2436 or ERR1022292.contigs.RAST.CDS.2748 or ERR1022292.contigs.RAST.CDS.1665

128. Phosphatidylserine syntase (n-C14:0), EC 2.7.8.8
   CDP-1,2-ditetradecanoylglycerol + L-serine => CMP + proton + phosphatidylserine (ditetradecanoyl, n-C14:0)  (cytosol)
   Genes: ERR1022292.contigs.RAST.CDS.2815

129. Phosphatidylserine decarboxylase (n-C14:0), EC 4.1.1.65
   proton + phosphatidylserine (ditetradecanoyl, n-C14:0) => Carbon dioxide + phosphatidylethanolamine (ditetradecanoyl, n-C14:0)  (cytosol)
   Genes: ERR1022292.contigs.RAST.CDS.2814

130. anteisopentadecanoyl-UDP-glucosyltransferase (monoglucosyl)
   1,2-Dianteisopentadecanoyl-sn-glycerol + UDPglucose <=> proton + Monoglucosyl-1,2 dianteisopentadecanoylglycerol + UDP  (cytosol)
   Genes: ERR1022292.contigs.RAST.CDS.1627

131. anteisopentadecanoyl-UDP-glucosyltransferase (diglucosyl)
   Monoglucosyl-1,2 dianteisopentadecanoylglycerol + UDPglucose <=> Diglucosyl-1,2 dianteisopentadecanoylglycerol + proton + UDP  (cytosol)
   Genes: ERR1022292.contigs.RAST.CDS.1627

132. apolipoprotein N acyl transferase, EC 2.3.1.-
   Acetyl-CoA + Water + 2,3,4,5-Tetrahydrodipicolinate <=> N Acetyl L 2 amino 6 oxopimelate + Coenzyme A  (cytosol)
   Genes: ERR1022292.contigs.RAST.CDS.3501

133. diacylglycerol kinase (n-C12:0), EC 2.7.1.107
   1,2-Diacyl-sn-glycerol (didodecanoyl, n-C12:0) + ATP => ADP + proton + 1,2-didodecanoyl-sn-glycerol 3-phosphate  (cytosol)
   Genes: ERR1022292.contigs.RAST.CDS.2996

134. diacylglycerol kinase (n-C14:0), EC 2.7.1.107
   1,2-Diacyl-sn-glycerol (ditetradecanoyl, n-C14:0) + ATP => ADP + proton + 1,2-ditetradecanoyl-sn-glycerol 3-phosphate  (cytosol)
   Genes: ERR1022292.contigs.RAST.CDS.2996

135. diacylglycerol kinase (n-C14:1), EC 2.7.1.107
   1,2-Diacyl-sn-glycerol (ditetradec-7-enoyl, n-C14:1) + ATP => ADP + proton + 1,2-ditetradec-7-enoyl-sn-glycerol 3-phosphate  (cytosol)
   Genes: ERR1022292.contigs.RAST.CDS.2996

136. diacylglycerol kinase (n-C16:0), EC 2.7.1.107
   1,2-Diacyl-sn-glycerol (dihexadecanoyl, n-C16:0) + ATP => ADP + proton + 1,2-dihexadecanoyl-sn-glycerol 3-phosphate  (cytosol)
   Genes: ERR1022292.contigs.RAST.CDS.2996

137. diacylglycerol kinase (n-C16:1), EC 2.7.1.107
   1,2-Diacyl-sn-glycerol (dihexadec-9-enoyl, n-C16:1) + ATP => ADP + proton + 1,2-dihexadec-9-enoyl-sn-glycerol 3-phosphate  (cytosol)
   Genes: ERR1022292.contigs.RAST.CDS.2996

138. diacylglycerol kinase (n-C18:0), EC 2.7.1.107
   1,2-Diacyl-sn-glycerol (dioctadecanoyl, n-C18:0) + ATP => ADP + proton + 1,2-dioctadecanoyl-sn-glycerol 3-phosphate  (cytosol)
   Genes: ERR1022292.contigs.RAST.CDS.2996

139. diacylglycerol kinase (n-C18:1), EC 2.7.1.107
   1,2-Diacyl-sn-glycerol (dioctadec-11-enoyl, n-C18:1) + ATP => ADP + proton + 1,2-dioctadec-11-enoyl-sn-glycerol 3-phosphate  (cytosol)
   Genes: ERR1022292.contigs.RAST.CDS.2996

140. Glycerophosphodiester Phosphodiesterase (Glycerophosphocholine), EC 3.1.4.2, 3.1.4.46
   sn-Glycero-3-phosphocholine + Water => Choline + Glycerol 3-phosphate + proton  (cytosol)
   Genes: ERR1022292.contigs.RAST.CDS.1369 or ERR1022292.contigs.RAST.CDS.2918

141. anteisoheptadecanoyl-Diacylglycerol kinase, EC 2.7.1.107
   1,2-Dianteisoheptadecanoyl-sn-glycerol + ATP => ADP + proton + 1,2-dianteisoheptadecanoyl-sn-glycerol 3-phosphate (14-methyl-hexadecanoyl, anteiso-C17)  (cytosol)
   Genes: ERR1022292.contigs.RAST.CDS.2996

142. anteisopentadecanoyl-Diacylglycerol kinase, EC 2.7.1.107
   1,2-Dianteisopentadecanoyl-sn-glycerol + ATP => ADP + proton + 1,2-dianteisopentadecanoyl-sn-glycerol 3-phosphate (12-methyl-tetradecanoyl, anteiso-C15)  (cytosol)
   Genes: ERR1022292.contigs.RAST.CDS.2996

143. isoheptadecanoyl-Diacylglycerol kinase, EC 2.7.1.107
   1,2-Diisoheptadecanoyl-sn-glycerol + ATP => ADP + proton + 1,2-diisoheptadecanoyl-sn-glycerol 3-phosphate (15-methyl-hexadecanoyl, iso-C17)  (cytosol)
   Genes: ERR1022292.contigs.RAST.CDS.2996

144. isohexadecanoyl-Diacylglycerol kinase, EC 2.7.1.107
   1,2-Diisohexadecanoyl-sn-glycerol + ATP => ADP + proton + 1,2-diisohexadecanoyl-sn-glycerol 3-phosphate (14-methyl-pentadecanoyl, iso-C16)  (cytosol)
   Genes: ERR1022292.contigs.RAST.CDS.2996

145. isopentadecanoyl-Diacylglycerol kinase, EC 2.7.1.107
   1,2-Diisopentadecanoyl-sn-glycerol + ATP => ADP + proton + 1,2-diisopentadecanoyl-sn-glycerol 3-phosphate (13-methyl-tetradecanoyl, iso-C15)  (cytosol)
   Genes: ERR1022292.contigs.RAST.CDS.2996

146. isotetradecanoyl-Diacylglycerol kinase, EC 2.7.1.107
   1,2-Diisotetradecanoyl-sn-glycerol + ATP => ADP + proton + 1,2-diisotetradecanoyl-sn-glycerol 3-phosphate (12-methyl-tridecanoyl, iso-C14)  (cytosol)
   Genes: ERR1022292.contigs.RAST.CDS.2996

147. Lysophospholipase L1 (2-acylglycerophosphoethanolamine, n-C12:0), EC 3.1.1.5
   1-Acyl-sn-glycero-3-phosphoethanolamine (n-C12:0) + Water => laurate + sn-Glycero-3-phosphoethanolamine + proton  (cytosol)
   Genes: (ERR1022292.contigs.RAST.CDS.4144 or ERR1022292.contigs.RAST.CDS.1943 or ERR1022292.contigs.RAST.CDS.3493) or ERR1022292.contigs.RAST.CDS.1368

148. Glycerophosphodiester phosphodiesterase (Glycerophosphoethanolamine), EC 3.1.4.46
   sn-Glycero-3-phosphoethanolamine + Water => Ethanolamine + Glycerol 3-phosphate + proton  (cytosol)
   Genes: ERR1022292.contigs.RAST.CDS.2918 or ERR1022292.contigs.RAST.CDS.1369

149. Lysophospholipase L1 (2-acylglycerophosphoethanolamine, n-C14:0), EC 3.1.1.5
   1-Acyl-sn-glycero-3-phosphoethanolamine (n-C14:0) + Water => sn-Glycero-3-phosphoethanolamine + proton + tetradecanoate (n-C14:0)  (cytosol)
   Genes: (ERR1022292.contigs.RAST.CDS.4144 or ERR1022292.contigs.RAST.CDS.1943 or ERR1022292.contigs.RAST.CDS.3493) or ERR1022292.contigs.RAST.CDS.1368

150. Lysophospholipase L1 (2-acylglycerophosphoethanolamine, n-C14:1), EC 3.1.1.5
   1-Acyl-sn-glycero-3-phosphoethanolamine (n-C14:1) + Water => sn-Glycero-3-phosphoethanolamine + proton + tetradecenoate (n-C14:1)  (cytosol)
   Genes: (ERR1022292.contigs.RAST.CDS.3493 or ERR1022292.contigs.RAST.CDS.1943 or ERR1022292.contigs.RAST.CDS.4144) or ERR1022292.contigs.RAST.CDS.1368

151. Lysophospholipase L1 (2-acylglycerophosphoethanolamine, n-C16:0), EC 3.1.1.5
   1-Acyl-sn-glycero-3-phosphoethanolamine (n-C16:0) + Water => sn-Glycero-3-phosphoethanolamine + proton + Hexadecanoate (n-C16:0)  (cytosol)
   Genes: (ERR1022292.contigs.RAST.CDS.4144 or ERR1022292.contigs.RAST.CDS.1943 or ERR1022292.contigs.RAST.CDS.3493) or ERR1022292.contigs.RAST.CDS.1368

152. Lysophospholipase L1 (2-acylglycerophosphoethanolamine, n-C16:1), EC 3.1.1.5
   1-Acyl-sn-glycero-3-phosphoethanolamine (n-C16:1) + Water => sn-Glycero-3-phosphoethanolamine + proton + Hexadecenoate (n-C16:1)  (cytosol)
   Genes: (ERR1022292.contigs.RAST.CDS.4144 or ERR1022292.contigs.RAST.CDS.3493 or ERR1022292.contigs.RAST.CDS.1943) or ERR1022292.contigs.RAST.CDS.1368

153. Lysophospholipase L1 (2-acylglycerophosphoethanolamine, n-C18:0), EC 3.1.1.5
   1-Acyl-sn-glycero-3-phosphoethanolamine (n-C18:0) + Water => sn-Glycero-3-phosphoethanolamine + proton + octadecanoate (n-C18:0)  (cytosol)
   Genes: (ERR1022292.contigs.RAST.CDS.1943 or ERR1022292.contigs.RAST.CDS.3493 or ERR1022292.contigs.RAST.CDS.4144) or ERR1022292.contigs.RAST.CDS.1368

154. Lysophospholipase L1 (2-acylglycerophosphoethanolamine, n-C18:1), EC 3.1.1.5
   1-Acyl-sn-glycero-3-phosphoethanolamine (n-C18:1) + Water => sn-Glycero-3-phosphoethanolamine + proton + octadecenoate (n-C18:1)  (cytosol)
   Genes: (ERR1022292.contigs.RAST.CDS.4144 or ERR1022292.contigs.RAST.CDS.1943 or ERR1022292.contigs.RAST.CDS.3493) or ERR1022292.contigs.RAST.CDS.1368

155. Lysophospholipase L1 (2-acylglycerophosphoglycerol, n-C12:0), EC 3.1.1.5
   1-Acyl-sn-glycero-3-phosphoglycerol (n-C12:0) + Water => laurate + Glycerophosphoglycerol + proton  (cytosol)
   Genes: (ERR1022292.contigs.RAST.CDS.4144 or ERR1022292.contigs.RAST.CDS.1943 or ERR1022292.contigs.RAST.CDS.3493) or ERR1022292.contigs.RAST.CDS.1368

156. Glycerophosphodiester phosphodiesterase (Glycerophosphoglycerol), EC 3.1.4.46
   Glycerophosphoglycerol + Water => Glycerol 3-phosphate + Glycerol + proton  (cytosol)
   Genes: ERR1022292.contigs.RAST.CDS.2918 or ERR1022292.contigs.RAST.CDS.1369

157. Lysophospholipase L1 (2-acylglycerophosphoglycerol, n-C14:0), EC 3.1.1.5
   1-Acyl-sn-glycero-3-phosphoglycerol (n-C14:0) + Water => Glycerophosphoglycerol + proton + tetradecanoate (n-C14:0)  (cytosol)
   Genes: (ERR1022292.contigs.RAST.CDS.3493 or ERR1022292.contigs.RAST.CDS.1943 or ERR1022292.contigs.RAST.CDS.4144) or ERR1022292.contigs.RAST.CDS.1368

158. Lysophospholipase L1 (2-acylglycerophosphoglycerol, n-C14:1), EC 3.1.1.5
   1-Acyl-sn-glycero-3-phosphoglycerol (n-C14:1) + Water => Glycerophosphoglycerol + proton + tetradecenoate (n-C14:1)  (cytosol)
   Genes: (ERR1022292.contigs.RAST.CDS.3493 or ERR1022292.contigs.RAST.CDS.1943 or ERR1022292.contigs.RAST.CDS.4144) or ERR1022292.contigs.RAST.CDS.1368

159. Lysophospholipase L1 (2-acylglycerophosphoglycerol, n-C16:0), EC 3.1.1.5
   1-Acyl-sn-glycero-3-phosphoglycerol (n-C16:0) + Water => Glycerophosphoglycerol + proton + Hexadecanoate (n-C16:0)  (cytosol)
   Genes: (ERR1022292.contigs.RAST.CDS.3493 or ERR1022292.contigs.RAST.CDS.1943 or ERR1022292.contigs.RAST.CDS.4144) or ERR1022292.contigs.RAST.CDS.1368

160. Lysophospholipase L1 (2-acylglycerophosphoglycerol, n-C16:1), EC 3.1.1.5
   1-Acyl-sn-glycero-3-phosphoglycerol (n-C16:1) + Water => Glycerophosphoglycerol + proton + Hexadecenoate (n-C16:1)  (cytosol)
   Genes: (ERR1022292.contigs.RAST.CDS.3493 or ERR1022292.contigs.RAST.CDS.1943 or ERR1022292.contigs.RAST.CDS.4144) or ERR1022292.contigs.RAST.CDS.1368

161. Lysophospholipase L1 (2-acylglycerophosphoglycerol, n-C18:0), EC 3.1.1.5
   1-Acyl-sn-glycero-3-phosphoglycerol (n-C18:0) + Water => Glycerophosphoglycerol + proton + octadecanoate (n-C18:0)  (cytosol)
   Genes: (ERR1022292.contigs.RAST.CDS.1943 or ERR1022292.contigs.RAST.CDS.3493 or ERR1022292.contigs.RAST.CDS.4144) or ERR1022292.contigs.RAST.CDS.1368

162. Lysophospholipase L1 (2-acylglycerophosphoglycerol, n-C18:1), EC 3.1.1.5
   1-Acyl-sn-glycero-3-phosphoglycerol (n-C18:1) + Water => Glycerophosphoglycerol + proton + octadecenoate (n-C18:1)  (cytosol)
   Genes: (ERR1022292.contigs.RAST.CDS.4144 or ERR1022292.contigs.RAST.CDS.1943 or ERR1022292.contigs.RAST.CDS.3493) or ERR1022292.contigs.RAST.CDS.1368

163. Lysophospholipase L2 (2-acylglycerophosphotidate, n-C12:0), EC 3.1.1.5
   2-dodecanoyl-sn-glycerol 3-phosphate + Water => laurate + Glycerol 3-phosphate + 2 proton  (cytosol)
   Genes: (ERR1022292.contigs.RAST.CDS.1943 or ERR1022292.contigs.RAST.CDS.3493 or ERR1022292.contigs.RAST.CDS.4144) or ERR1022292.contigs.RAST.CDS.1368

164. Lysophospholipase L2 (2-acylglycerophosphotidate, n-C14:0), EC 3.1.1.5
   2-tetradecanoyl-sn-glycerol 3-phosphate + Water => Glycerol 3-phosphate + 2 proton + tetradecanoate (n-C14:0)  (cytosol)
   Genes: (ERR1022292.contigs.RAST.CDS.4144 or ERR1022292.contigs.RAST.CDS.1943 or ERR1022292.contigs.RAST.CDS.3493) or ERR1022292.contigs.RAST.CDS.1368

165. Lysophospholipase L2 (2-acylglycerophosphotidate, n-C14:1), EC 3.1.1.5
   2-tetradec-7-enoyl-sn-glycerol 3-phosphate + Water => Glycerol 3-phosphate + 2 proton + tetradecenoate (n-C14:1)  (cytosol)
   Genes: (ERR1022292.contigs.RAST.CDS.4144 or ERR1022292.contigs.RAST.CDS.3493 or ERR1022292.contigs.RAST.CDS.1943) or ERR1022292.contigs.RAST.CDS.1368

166. Lysophospholipase L2 (2-acylglycerophosphotidate, n-C16:0), EC 3.1.1.5
   2-hexadecanoyl-sn-glycerol 3-phosphate + Water => Glycerol 3-phosphate + 2 proton + Hexadecanoate (n-C16:0)  (cytosol)
   Genes: (ERR1022292.contigs.RAST.CDS.3493 or ERR1022292.contigs.RAST.CDS.1943 or ERR1022292.contigs.RAST.CDS.4144) or ERR1022292.contigs.RAST.CDS.1368

167. Lysophospholipase L2 (2-acylglycerophosphotidate, n-C16:1), EC 3.1.1.5
   2-hexadec-9-enoyl-sn-glycerol 3-phosphate + Water => Glycerol 3-phosphate + 2 proton + Hexadecenoate (n-C16:1)  (cytosol)
   Genes: (ERR1022292.contigs.RAST.CDS.1943 or ERR1022292.contigs.RAST.CDS.3493 or ERR1022292.contigs.RAST.CDS.4144) or ERR1022292.contigs.RAST.CDS.1368

168. Lysophospholipase L2 (2-acylglycerophosphotidate, n-C18:0), EC 3.1.1.5
   2-octadecanoyl-sn-glycerol 3-phosphate + Water => Glycerol 3-phosphate + 2 proton + octadecanoate (n-C18:0)  (cytosol)
   Genes: (ERR1022292.contigs.RAST.CDS.4144 or ERR1022292.contigs.RAST.CDS.3493 or ERR1022292.contigs.RAST.CDS.1943) or ERR1022292.contigs.RAST.CDS.1368

169. Lysophospholipase L2 (2-acylglycerophosphotidate, n-C18:1), EC 3.1.1.5
   2-octadec-11-enoyl-sn-glycerol 3-phosphate + Water => Glycerol 3-phosphate + 2 proton + octadecenoate (n-C18:1)  (cytosol)
   Genes: (ERR1022292.contigs.RAST.CDS.4144 or ERR1022292.contigs.RAST.CDS.3493 or ERR1022292.contigs.RAST.CDS.1943) or ERR1022292.contigs.RAST.CDS.1368

170. Lysophospholipase L2 (2-acylglycerophosphoethanolamine, n-C12:0), EC 3.1.1.5
   2-Acyl-sn-glycero-3-phosphoethanolamine (n-C12:0) + Water => laurate + sn-Glycero-3-phosphoethanolamine + proton  (cytosol)
   Genes: (ERR1022292.contigs.RAST.CDS.3493 or ERR1022292.contigs.RAST.CDS.1943 or ERR1022292.contigs.RAST.CDS.4144) or ERR1022292.contigs.RAST.CDS.1368

171. Lysophospholipase L2 (2-acylglycerophosphoethanolamine, n-C14:0), EC 3.1.1.5
   2-Acyl-sn-glycero-3-phosphoethanolamine (n-C14:0) + Water => sn-Glycero-3-phosphoethanolamine + proton + tetradecanoate (n-C14:0)  (cytosol)
   Genes: (ERR1022292.contigs.RAST.CDS.3493 or ERR1022292.contigs.RAST.CDS.1943 or ERR1022292.contigs.RAST.CDS.4144) or ERR1022292.contigs.RAST.CDS.1368

172. Lysophospholipase L2 (2-acylglycerophosphoethanolamine, n-C14:1), EC 3.1.1.5
   2-Acyl-sn-glycero-3-phosphoethanolamine (n-C14:1) + Water => sn-Glycero-3-phosphoethanolamine + proton + tetradecenoate (n-C14:1)  (cytosol)
   Genes: (ERR1022292.contigs.RAST.CDS.3493 or ERR1022292.contigs.RAST.CDS.1943 or ERR1022292.contigs.RAST.CDS.4144) or ERR1022292.contigs.RAST.CDS.1368

173. Lysophospholipase L2 (2-acylglycerophosphoethanolamine, n-C16:0), EC 3.1.1.5
   2-Acyl-sn-glycero-3-phosphoethanolamine (n-C16:0) + Water => sn-Glycero-3-phosphoethanolamine + proton + Hexadecanoate (n-C16:0)  (cytosol)
   Genes: (ERR1022292.contigs.RAST.CDS.4144 or ERR1022292.contigs.RAST.CDS.3493 or ERR1022292.contigs.RAST.CDS.1943) or ERR1022292.contigs.RAST.CDS.1368

174. Lysophospholipase L2 (2-acylglycerophosphoethanolamine, n-C16:1), EC 3.1.1.5
   2-Acyl-sn-glycero-3-phosphoethanolamine (n-C16:1) + Water => sn-Glycero-3-phosphoethanolamine + proton + Hexadecenoate (n-C16:1)  (cytosol)
   Genes: (ERR1022292.contigs.RAST.CDS.3493 or ERR1022292.contigs.RAST.CDS.1943 or ERR1022292.contigs.RAST.CDS.4144) or ERR1022292.contigs.RAST.CDS.1368

175. Lysophospholipase L2 (2-acylglycerophosphoethanolamine, n-C18:0), EC 3.1.1.5
   2-Acyl-sn-glycero-3-phosphoethanolamine (n-C18:0) + Water => sn-Glycero-3-phosphoethanolamine + proton + octadecanoate (n-C18:0)  (cytosol)
   Genes: (ERR1022292.contigs.RAST.CDS.4144 or ERR1022292.contigs.RAST.CDS.1943 or ERR1022292.contigs.RAST.CDS.3493) or ERR1022292.contigs.RAST.CDS.1368

176. Lysophospholipase L2 (2-acylglycerophosphoethanolamine, n-C18:1), EC 3.1.1.5
   2-Acyl-sn-glycero-3-phosphoethanolamine (n-C18:1) + Water => sn-Glycero-3-phosphoethanolamine + proton + octadecenoate (n-C18:1)  (cytosol)
   Genes: (ERR1022292.contigs.RAST.CDS.3493 or ERR1022292.contigs.RAST.CDS.1943 or ERR1022292.contigs.RAST.CDS.4144) or ERR1022292.contigs.RAST.CDS.1368

177. Lysophospholipase L2 (2-acylglycerophosphoglycerol, n-C12:0), EC 3.1.1.5
   2-Acyl-sn-glycero-3-phosphoglycerol (n-C12:0) + Water => laurate + Glycerophosphoglycerol + proton  (cytosol)
   Genes: (ERR1022292.contigs.RAST.CDS.1943 or ERR1022292.contigs.RAST.CDS.3493 or ERR1022292.contigs.RAST.CDS.4144) or ERR1022292.contigs.RAST.CDS.1368

178. Lysophospholipase L2 (2-acylglycerophosphoglycerol, n-C14:0), EC 3.1.1.5
   2-Acyl-sn-glycero-3-phosphoglycerol (n-C14:0) + Water => Glycerophosphoglycerol + proton + tetradecanoate (n-C14:0)  (cytosol)
   Genes: (ERR1022292.contigs.RAST.CDS.4144 or ERR1022292.contigs.RAST.CDS.3493 or ERR1022292.contigs.RAST.CDS.1943) or ERR1022292.contigs.RAST.CDS.1368

179. Lysophospholipase L2 (2-acylglycerophosphoglycerol, n-C14:1), EC 3.1.1.5
   2-Acyl-sn-glycero-3-phosphoglycerol (n-C14:1) + Water => Glycerophosphoglycerol + proton + tetradecenoate (n-C14:1)  (cytosol)
   Genes: (ERR1022292.contigs.RAST.CDS.4144 or ERR1022292.contigs.RAST.CDS.3493 or ERR1022292.contigs.RAST.CDS.1943) or ERR1022292.contigs.RAST.CDS.1368

180. Lysophospholipase L2 (2-acylglycerophosphoglycerol, n-C16:0), EC 3.1.1.5
   2-Acyl-sn-glycero-3-phosphoglycerol (n-C16:0) + Water => Glycerophosphoglycerol + proton + Hexadecanoate (n-C16:0)  (cytosol)
   Genes: (ERR1022292.contigs.RAST.CDS.3493 or ERR1022292.contigs.RAST.CDS.1943 or ERR1022292.contigs.RAST.CDS.4144) or ERR1022292.contigs.RAST.CDS.1368

181. Lysophospholipase L2 (2-acylglycerophosphoglycerol, n-C16:1), EC 3.1.1.5
   2-Acyl-sn-glycero-3-phosphoglycerol (n-C16:1) + Water => Glycerophosphoglycerol + proton + Hexadecenoate (n-C16:1)  (cytosol)
   Genes: (ERR1022292.contigs.RAST.CDS.4144 or ERR1022292.contigs.RAST.CDS.3493 or ERR1022292.contigs.RAST.CDS.1943) or ERR1022292.contigs.RAST.CDS.1368

182. Lysophospholipase L2 (2-acylglycerophosphoglycerol, n-C18:0), EC 3.1.1.5
   2-Acyl-sn-glycero-3-phosphoglycerol (n-C18:0) + Water => Glycerophosphoglycerol + proton + octadecanoate (n-C18:0)  (cytosol)
   Genes: (ERR1022292.contigs.RAST.CDS.4144 or ERR1022292.contigs.RAST.CDS.1943 or ERR1022292.contigs.RAST.CDS.3493) or ERR1022292.contigs.RAST.CDS.1368

183. Lysophospholipase L2 (2-acylglycerophosphoglycerol, n-C18:1), EC 3.1.1.5
   2-Acyl-sn-glycero-3-phosphoglycerol (n-C18:1) + Water => Glycerophosphoglycerol + proton + octadecenoate (n-C18:1)  (cytosol)
   Genes: (ERR1022292.contigs.RAST.CDS.1943 or ERR1022292.contigs.RAST.CDS.3493 or ERR1022292.contigs.RAST.CDS.4144) or ERR1022292.contigs.RAST.CDS.1368